Iron-sulfur cluster biosynthesis in Mucilaginibacter gilvus

Class: Cofactor biosynthesis. Proteins placed by automatic annotation (unreviewed entries).

Member: cysteine desulfurase (EC 2.8.1.7). Genes: iscS (EPL05_06685, A0A444MQ60)
  (sulfur carrier)-H + L-cysteine = (sulfur carrier)-SH + L-alanine [RHEA:43892]
